Urate degradation in Xenopus tropicalis

Class: Purine metabolism. Proteins placed by automatic annotation (unreviewed entries).

Sub-pathway: (S)-allantoin from urate
Step 1 of 3: factor independent urate hydroxylase (EC 1.7.3.3). Genes: uox (F6T122)
  urate + O2 + H2O = 5-hydroxyisourate + H2O2 [RHEA:21368]
Step 3 of 3: 2-oxo-4-hydroxy-4-carboxy-5-ureidoimidazoline decarboxylase (EC 4.1.1.97). Genes: urad (A0A6I8SEZ0)
  5-hydroxy-2-oxo-4-ureido-2,5-dihydro-1H-imidazole-5-carboxylate + H(+) = (S)-allantoin + CO2 [RHEA:26301]

Not placed at a step:
Other members. Genes: uox (A0A8J0PFW1)
